Methionine biosynthesis in Methanosphaerula palustris E1-9c

Genome GCF_000021965.1 (Euryarchaeota); 6 of 10 orthologous groups present.

- ThrA, Homoserine dehydrogenase (COG0460; EC 1.1.1.3): MPAL_RS09945 (WP_012618615.1, 328 aa)
- MetC, Cystathionine gamma-synthase (COG0626; EC 2.5.1.48): MPAL_RS03270 (WP_012617337.1, 404 aa), MPAL_RS05750 (WP_012617818.1, 386 aa)
- MET2, Homoserine O-acetyltransferase (COG2021; EC 2.3.1.31): MPAL_RS05780 (WP_012617823.1, 496 aa), MPAL_RS06040 (WP_012617864.1, 490 aa)
- MET17, O-acetylhomoserine sulfhydrylase (COG2873; EC 2.5.1.49): MPAL_RS05680 (WP_012617804.1, 411 aa), MPAL_RS05785 (WP_012617824.1, 432 aa), MPAL_RS06045 (WP_012617865.1, 432 aa)
- MetE, Methionine synthase II (cobalamin-independent) (COG0620; EC 2.1.1.14): MPAL_RS01400 (WP_012616977.1, 298 aa)
- MetK2, Archaeal S-adenosylmethionine synthetase (COG1812; EC 2.5.1.6): MPAL_RS08680 (WP_012618370.1, 401 aa)
Not found in this genome: MetA (COG1897), MetH1 (COG0646), MetH2 (COG1410), MetK (COG0192)
